Pathway: Phagosome - Mastomys coucha (southern multimammate mouse)
KEGG pathway mcoc04145
Organism: Mastomys coucha (southern multimammate mouse) (Eukaryotes > Animals > Mammals > Rodents)
Derived from the reference map by orthology, which does not show that the pathway is active here.
Class: Cellular Processes > Transport and catabolism

Phagocytosis is the process of taking in relatively large particles by a cell, and is a central mechanism in the tissue remodeling, inflammation, and defense against infectious agents. A phagosome is formed when the specific receptors on the phagocyte surface recognize ligands on the particle surface. After formation, nascent phagosomes progressively acquire digestive characteristics. This maturation of phagosomes involves regulated interaction with the other membrane organelles, including recycling endosomes, late endosomes and lysosomes. The fusion of phagosomes and lysosomes releases toxic products that kill most bacteria and degrade them into fragments. However, some bacteria have strategies to escape the bactericidal mechanisms associated with phagocytosis and survive within host phagocytes.

Interactions and regulation (reference wiring, genes placed by orthology)
The complex of Eea1 + Rab5a group (Rab5a, Rab5b, Rab5c, 116102056 [RAB5C]) binds Pik3c3.
The complex of Dync1h1 group (Dync1h1, Dync2h1, Dync1i2, Dync1i1, Dync1li2, Dync1li1) + Rab7a/Rab7b + Rilp binds the complex of Tubal3 group (Tubal3, Tuba8, 116088942 [TUBA], 116098456 [TUBA], 116099610 [TUBA], 116099794 [TUBA]) + Tubb3 group (Tubb3, Tubb4a, Tubb, Tubb6, Tubb4b, Tubb1, 116075389 [TUBB]).
Tubal3 group binds Tubb3 group.

Genes
116067922: vesicle-associated membrane protein 712-like isoform X1 [K08515]
Dynlrb2 (116068083): dynein light chain roadblock-type 2 isoform X1 [K10419]
116068195: protein transport protein SEC61 subunit gamma and related proteins [K07342]
Dynll1 (116068249): dynein light chain 1, cytoplasmic [K10418]
Nos1 (116068288): nitric oxide synthase, brain isoform X1 [K13240; EC 1.14.13.39]
Hvcn1 (116068359): voltage-gated hydrogen channel 1 [K22644]
Vps33a (116068397): vacuolar protein sorting-associated protein 33A [K20182]
Atp6v0a2 (116068441): V-type proton ATPase 116 kDa subunit a [K02154]
Scarb1 (116068448): scavenger receptor class B member 1 isoform X1 [K13885]
Rabgef1 (116068495): rab5 GDP/GTP exchange factor isoform X1 [K20131]
Actb (116068700): actin, cytoplasmic 1 [K05692]
Rac1 (116068714): ras-related C3 botulinum toxin substrate 1 [K04392]
116068840: CD209 antigen-like protein B [K06563]
116068841: CD209 antigen-like protein D [K06563]
116068842: CD209 antigen-like protein E [K06563]
116068843: CD209 antigen-like protein C [K06563]
Cd209 (116068844): CD209 antigen [K06563]
Lamp1 (116068931): lysosome-associated membrane glycoprotein 1 isoform X1 [K06528]
Dctn6 (116069135): dynactin subunit 6 [K10428]
Msr1 (116069179): macrophage scavenger receptor types I and II isoform X1 [K06558]
Cybb (116069354): NADPH oxidase 2 [K21421; EC 1.-.-.-]
Atp6v1b2 (116069414): V-type proton ATPase subunit B, brain isoform [K02147]
Dynlt3 (116069423): dynein light chain Tctex-type 3 [K10420]
Comp (116069462): cartilage oligomeric matrix protein isoform X1 [K04659]
Pik3r2 (116069491): phosphatidylinositol 3-kinase regulatory subunit beta [K02649]
Calr (116069729): calreticulin [K08057]
Dync1li2 (116070010): cytoplasmic dynein 1 light intermediate chain 2 isoform X1 [K10416]
Atp6v0d1 (116070056): V-type proton ATPase subunit d 1 [K02146]
Sec61g (116070121): LOW QUALITY PROTEIN: protein transport protein Sec61 subunit gamma [K07342]
Gabarapl2 (116070214): gamma-aminobutyric acid receptor-associated protein-like 2 [K08341]
Mon1b (116070224): vacuolar fusion protein MON1 homolog B isoform X1 [K20195]
Map1lc3b (116070311): microtubule-associated proteins 1A/1B light chain 3B [K10435]
116070330: cytochrome b-245, alpha polypeptide [K08009]
Tubb3 (116070367): tubulin beta-3 chain [K07375]
Atp6v1g3 (116070370): V-type proton ATPase subunit G 3 [K02152]
Itgb1 (116070458): integrin beta-1 [K05719]
Stx18 (116070507): syntaxin-18 isoform X1 [K08492]
Alb (116070629): serum albumin [K16141]
116071207: defensin, alpha [K05230]
Becn2 (116071322): beclin-2 [K08334]
116071338: protein transport protein SEC61 subunit gamma and related proteins [K07342]
Mmp8 (116071920): neutrophil collagenase [K01402; EC 3.4.24.34]
Dnm2 (116072110): dynamin-2 isoform X1 [K23484; EC 3.6.5.5]
Ltf (116072153): lactotransferrin [K17283; EC 3.4.21.-]
Dync1li1 (116072330): cytoplasmic dynein 1 light intermediate chain 1 [K10416]
116072510: protein transport protein SEC61 subunit gamma and related proteins [K07342]
Vps11 (116072784): vacuolar protein sorting-associated protein 11 homolog isoform X1 [K20179]
Rab27a (116072891): ras-related protein Rab-27A [K07885]
Dync2h1 (116073054): cytoplasmic dynein 2 heavy chain 1 isoform X1 [K10414]
Mon1a (116073204): vacuolar fusion protein MON1 homolog A isoform X1 [K20195]
Pik3r4 (116073902): phosphoinositide 3-kinase regulatory subunit 4 [K08333; EC 2.7.11.1]
Atg4d (116073906): cysteine protease ATG4D isoform X1 [K08342; EC 3.4.22.-]
Pik3cb (116073929): phosphatidylinositol 4,5-bisphosphate 3-kinase catalytic subunit beta isoform isoform X1 [K00922; EC 2.7.1.153]
Vamp7 (116074224): vesicle-associated membrane protein 7 isoform X1 [K08515]
Tubb4a (116074272): tubulin beta-4A chain [K07375]
116074277: class II histocompatibility antigen, M alpha chain isoform X1 [K06752]
116074338: H-2 class I histocompatibility antigen, L-D alpha chain-like isoform X1 [K06751]
Rab5a (116074344): ras-related protein Rab-5A [K07887]
Tap1 (116074432): antigen peptide transporter 1 [K05653; EC 7.4.2.14]
116074434: rano class II histocompatibility antigen, D-1 beta chain-like [K06752]
116074448: H-2 class I histocompatibility antigen, alpha chain-like [K06751]
116074449: HLA class I histocompatibility antigen, A-32 alpha chain-like [K06751]
116074450: HLA class I histocompatibility antigen, A-11 alpha chain-like [K06751]
116074451: popy Class I histocompatibility antigen, A-1 alpha chain-like [K06751]
Tubb (116074609): tubulin beta chain [K07375]
116074620: H-2 class I histocompatibility antigen, alpha chain-like isoform X1 [K06751]
116074623: H-2 class I histocompatibility antigen, Q10 alpha chain-like isoform X1 [K06751]
116074625: H-2 class I histocompatibility antigen, K-D alpha chain-like isoform X1 [K06751]
116074627: H-2 class I histocompatibility antigen, D-37 alpha chain-like isoform X1 [K06751]
116074637: HLA class I histocompatibility antigen, A-11 alpha chain-like [K06751]
116074638: HLA class I histocompatibility antigen, A-11 alpha chain-like [K06751]
116074642: DLA class I histocompatibility antigen, A9/A9 alpha chain-like isoform X1 [K06751]
116074645: H-2 class I histocompatibility antigen, Q9 alpha chain-like [K06751]
Atp6v1g2 (116074659): V-type proton ATPase subunit G 2 [K02152]
116074664: HLA class I histocompatibility antigen, alpha chain G-like [K06751]
116074843: H-2 class II histocompatibility antigen, I-E beta chain [K06752]
Itgb2 (116074875): integrin beta-2 [K06464]
116074939: H-2 class II histocompatibility antigen, A-D beta chain [K06752]
116074952: HLA class II histocompatibility antigen, DP beta 1 chain-like isoform X1 [K06752]
116074953: RLA class II histocompatibility antigen, DP alpha-1 chain isoform X1 [K06752]
116074954: HLA class II histocompatibility antigen, DO alpha chain [K06752]
116075017: saoe class I histocompatibility antigen, A alpha chain-like [K06751]
Tap2 (116075049): antigen peptide transporter 2 [K05654; EC 7.4.2.14]
116075078: LOW QUALITY PROTEIN: BOLA class I histocompatibility antigen, alpha chain BL3-7-like [K06751]
C3 (116075112): complement C3 [K03990]
116075117: H-2 class II histocompatibility antigen, I-E alpha chain [K06752]
116075136: H-2 class II histocompatibility antigen, E-K alpha chain [K06752]
116075170: HLA class II histocompatibility antigen, DO beta chain [K06752]
Ncf4 (116075335): neutrophil cytosol factor 4 [K08012]
116075380: class I histocompatibility antigen, Gogo-B*0101 alpha chain-like [K06751]
116075381: H-2 class I histocompatibility antigen, alpha chain-like [K06751]
116075389: tubulin beta chain-like [K07375]
Atg5 (116075468): autophagy protein 5 isoform X1 [K08339]
Rac2 (116075508): ras-related C3 botulinum toxin substrate 2 isoform X1 [K07860]
116075960: protein transport protein SEC61 subunit gamma and related proteins [K07342]
Atp6ap1 (116075967): V-type proton ATPase subunit S1 [K03662]
Rab5b (116076052): ras-related protein Rab-5B [K07888]
Lyz (116076109): lysozyme C [K13915; EC 3.2.1.17]
116076141: myeloblastin [K01350; EC 3.4.21.76]
116076175: neutrophil elastase [K01327; EC 3.4.21.37]
Cd63 (116076272): CD63 antigen [K06497]
Dctn2 (116076416): dynactin subunit 2 isoform X1 [K10424]
Eea1 (116076541): early endosome antigen 1 isoform X1 [K12478]
Rilp (116076872): rab-interacting lysosomal protein isoform X1 [K13883]
Itgb3 (116076922): integrin beta-3 [K06493]
Becn1 (116077067): beclin-1 isoform X1 [K08334]
Gabarap (116077104): gamma-aminobutyric acid receptor-associated protein [K08341]
Hgs (116077131): hepatocyte growth factor-regulated tyrosine kinase substrate isoform X1 [K12182]
Mpo (116077242): myeloperoxidase [K10789; EC 1.11.2.2]
Canx (116077844): calnexin [K08054]
Atp6v0e1 (116077943): V-type proton ATPase subunit e 1 isoform X1 [K02153]
Thbs2 (116077949): thrombospondin-2 [K04659]
Mrc2 (116078022): C-type mannose receptor 2 isoform X1 [K06560]
Atp6v0c (116078194): V-type proton ATPase 16 kDa proteolipid subunit [K02155]
116078295: T-cell immunoglobulin and mucin domain-containing protein 4 [K26936]
Dynlt1 (116078298): dynein light chain Tctex-type 1 [K10420]
Vamp2 (116078318): vesicle-associated membrane protein 2 [K13504]
Lamp2 (116078351): lysosome-associated membrane glycoprotein 2 isoform X1 [K06528]
Rab5c (116078733): ras-related protein Rab-5C [K07889]
Actg1 (116078777): actin, cytoplasmic 2 [K05692]
Atp6v0a1 (116079228): V-type proton ATPase 116 kDa subunit a isoform X1 [K02154]
Atp6v1e2 (116079860): V-type proton ATPase subunit E 2 [K02150]
Atp6v1d (116080061): V-type proton ATPase subunit D [K02149]
Colec11 (116080076): collectin-11 isoform X1 [K10066]
Actr10 (116080164): actin-related protein 10 isoform X1 [K16576]
Atp6v1c2 (116080803): V-type proton ATPase subunit C 2 isoform X1 [K02148]
Dync1h1 (116080811): cytoplasmic dynein 1 heavy chain 1 [K10413]
Dync2li1 (116080822): cytoplasmic dynein 2 light intermediate chain 1 [K10417]
Itga5 (116080860): integrin alpha-5 [K06484]
Syk (116081405): tyrosine-protein kinase SYK [K05855; EC 2.7.10.2]
Atp6v1c1 (116081555): V-type proton ATPase subunit C 1 [K02148]
116082227: cathepsin L1 [K01365; EC 3.4.22.15]
116082292: protein transport protein SEC61 subunit gamma and related proteins [K07342]
Sec61a2 (116082463): protein transport protein Sec61 subunit alpha [K10956]
Tubal3 (116082583): tubulin alpha chain-like 3 [K07374]
Vps41 (116082714): vacuolar protein sorting-associated protein 41 homolog [K20184]
Itga2 (116083244): integrin alpha-2 [K06481]
116083461: dynein light chain 1, cytoplasmic-like [K10418]
Thbs4 (116083530): thrombospondin-4 [K04659]
Pik3r1 (116083721): phosphatidylinositol 3-kinase regulatory subunit alpha isoform X1 [K02649]
116084701: pulmonary surfactant-associated protein A [K10067]
116084736: mannose-binding lectin [K03991]
116084809: dynein light chain 1, cytoplasmic-like [K10418]
116084819: cathepsin G [K01319; EC 3.4.21.20]
Sftpd (116084845): pulmonary surfactant-associated protein D [K10068]
Ctsb (116085396): cathepsin B isoform X1 [K01363; EC 3.4.22.1]
Itgb5 (116085844): integrin beta-5 isoform X1 [K06588]
Atp6v1a (116085932): V-type proton ATPase catalytic subunit A [K02145; EC 7.1.2.2]
Atg3 (116085951): ubiquitin-like-conjugating enzyme ATG3 isoform X1 [K08343]
Rubcn (116086270): run domain Beclin-1-interacting and cysteine-rich domain-containing protein [K19330]
116086631: integrin beta-2-like protein [K06464]
Colec12 (116086827): collectin-12 [K10062]
Osbpl1a (116086854): oxysterol-binding protein-related protein 1 isoform X1 [K20174]
Pik3c3 (116086936): phosphatidylinositol 3-kinase catalytic subunit type 3 [K00914; EC 2.7.1.137]
Atg12 (116087137): ubiquitin-like protein ATG12 isoform X1 [K08336]
Dctn4 (116087210): dynactin subunit 4 isoform X1 [K10426]
Tubb6 (116087298): tubulin beta-6 chain [K07375]
Rab27b (116087320): ras-related protein Rab-27B isoform X1 [K07886]
Cd14 (116087597): monocyte differentiation antigen CD14 [K04391]
Atp6v1h (116088138): V-type proton ATPase subunit H isoform X1 [K02144]
Actr1b (116088310): beta-centractin [K16575]
Pikfyve (116088520): 1-phosphatidylinositol 3-phosphate 5-kinase isoform X1 [K00921; EC 2.7.1.150]
116088709: alkaline phosphatase, germ cell type [K01077; EC 3.1.3.1]
116088710: intestinal-type alkaline phosphatase 1 [K01077; EC 3.1.3.1]
Atg16l1 (116088724): autophagy-related protein 16-1 isoform X1 [K17890]
Atg4b (116088808): cysteine protease ATG4B isoform X1 [K08342; EC 3.4.22.-]
116088942: tubulin alpha chain-like [K07374]
Atp6v0d2 (116088998): V-type proton ATPase subunit d 2 [K02146]
Atg4a (116089020): cysteine protease ATG4A isoform X1 [K08342; EC 3.4.22.-]
116089267: intestinal-type alkaline phosphatase [K01077; EC 3.1.3.1]
116089268: alkaline phosphatase, germ cell type-like [K01077; EC 3.1.3.1]
Mrc1 (116089727): macrophage mannose receptor 1 [K06560]
Tubb4b (116089797): tubulin beta-4B chain [K07375]
Dnm1 (116089992): dynamin-1 isoform X1 [K01528; EC 3.6.5.5]
Lcn2 (116089999): neutrophil gelatinase-associated lipocalin isoform X1 [K21129]
116090041: protein transport protein SEC61 subunit gamma and related proteins [K07342]
Gapvd1 (116090043): GTPase-activating protein and VPS9 domain-containing protein 1 isoform X1 [K27566]
Pla2r1 (116090210): secretory phospholipase A2 receptor isoform X1 [K06560]
Dync1i2 (116090294): cytoplasmic dynein 1 intermediate chain 2 isoform X1 [K10415]
Itgav (116090387): integrin alpha-V isoform X1 [K06487]
Thbs1 (116090684): thrombospondin-1 isoform X1 [K16857]
Vps18 (116090719): vacuolar protein sorting-associated protein 18 homolog [K20181]
Vps39 (116090757): vam6/Vps39-like protein isoform X1 [K20183]
Snap23 (116090768): synaptosomal-associated protein 23 isoform X1 [K08508]
Vps16 (116090929): vacuolar protein sorting-associated protein 16 homolog isoform X1 [K20180]
Dynlrb1 (116091229): dynein light chain roadblock-type 1 [K10419]
Map1lc3a (116091231): microtubule-associated proteins 1A/1B light chain 3A [K10435]
Bpi (116091302): bactericidal permeability-increasing protein isoform X1 [K25374]
Tubb1 (116091502): tubulin beta-1 chain [K07375]
Osbpl2 (116091523): oxysterol-binding protein-related protein 2 [K20174]
116091599: ficolin [K10104]
116091910: ficolin [K10104]
Mmp9 (116092533): matrix metalloproteinase-9 [K01403; EC 3.4.24.35]
Tlr2 (116093042): toll-like receptor 2 [K10159]
Thbs3 (116093161): thrombospondin-3 [K04659]
Ctsk (116093414): cathepsin K [K01371; EC 3.4.22.38]
Ctss (116093415): cathepsin S isoform X1 [K01368; EC 3.4.22.27]
Sec22b (116093485): vesicle-trafficking protein SEC22b [K08517]
116094168: protein transport protein SEC61 subunit gamma and related proteins [K07342]
Fcgr1a (116094184): high affinity immunoglobulin gamma Fc receptor I isoform X1 [K06498]
Pik3ca (116095058): phosphatidylinositol 4,5-bisphosphate 3-kinase catalytic subunit alpha isoform isoform X1 [K00922; EC 2.7.1.153]
Dctn3 (116095852): dynactin subunit 3 isoform X1 [K10425]
Sec61b (116095985): protein transport protein Sec61 subunit beta [K09481]
Atp6v1g1 (116096127): V-type proton ATPase subunit G 1 [K02152]
Tlr4 (116096145): toll-like receptor 4 [K10160]
Atg4c (116096279): cysteine protease ATG4C isoform X1 [K08342; EC 3.4.22.-]
116096395: calreticulin [K08057]
Pik3r3 (116096465): phosphatidylinositol 3-kinase regulatory subunit gamma isoform X1 [K02649]
Atp6v0b (116096509): V-type proton ATPase 21 kDa proteolipid subunit isoform X1 [K03661]
Stx12 (116096775): syntaxin-12 [K13813]
Alpl (116096886): alkaline phosphatase, tissue-nonspecific isozyme [K01077; EC 3.1.3.1]
Pik3cd (116097037): phosphatidylinositol 4,5-bisphosphate 3-kinase catalytic subunit delta isoform isoform X1 [K00922; EC 2.7.1.153]
Vamp3 (116097070): vesicle-associated membrane protein 3 [K13505]
Cd36 (116097492): platelet glycoprotein 4 [K06259]
Stx7 (116097841): syntaxin-7 [K08488]
Marco (116097983): macrophage receptor MARCO [K13884]
Clec7a (116098352): C-type lectin domain family 7 member A isoform X1 [K10074]
Olr1 (116098353): oxidized low-density lipoprotein receptor 1 isoform X1 [K08763]
116098456: tubulin alpha chain-like [K07374]
Dync1i1 (116098555): cytoplasmic dynein 1 intermediate chain 1 isoform X1 [K10415]
Cftr (116098609): cystic fibrosis transmembrane conductance regulator isoform X1 [K05031; EC 5.6.1.6]
Atp6v1f (116098665): V-type proton ATPase subunit F [K02151]
Atp6v0a4 (116098742): V-type proton ATPase 116 kDa subunit a isoform X1 [K02154]
Atp6v0e2 (116098857): V-type proton ATPase subunit e 2 isoform X1 [K02153]
Rab7b (116098920): ras-related protein Rab-7b [K07898]
Rab7a (116099215): ras-related protein Rab-7a [K07897; EC 3.6.5.2]
Sec61a1 (116099225): protein transport protein Sec61 subunit alpha [K10956]
116099290: actin-85C-like [K05692]
Atg7 (116099420): ubiquitin-like modifier-activating enzyme ATG7 isoform X1 [K08337]
Atp6v1e1 (116099516): V-type proton ATPase subunit E 1 [K02150]
Tuba8 (116099526): tubulin alpha-8 chain [K07374]
M6pr (116099535): cation-dependent mannose-6-phosphate receptor [K10089]
116099610: tubulin alpha-3 chain [K07374]
Gabarapl1 (116099677): gamma-aminobutyric acid receptor-associated protein-like 1 [K08341]
116099794: tubulin alpha-3 chain [K07374]
Dctn1 (116099941): dynactin subunit 1 [K04648]
Atp6v1b1 (116099943): V-type proton ATPase subunit B, kidney isoform [K02147]
Mbl2 (116101144): mannose-binding protein C [K03991]
Ncf2 (116101207): neutrophil cytosol factor 2 [K08010]
116102056: LOW QUALITY PROTEIN: ras-related protein Rab-5C-like [K07889]
Anpep (116102445): aminopeptidase N [K11140; EC 3.4.11.2]
Dnm3 (116102457): dynamin-3 isoform X1 [K01528; EC 3.6.5.5]
Uvrag (116102614): UV radiation resistance-associated gene protein isoform X1 [K21249]
Atg16l2 (116102664): autophagy-related protein 16-2 isoform X1 [K20868]
Dctn5 (116102915): dynactin subunit 5 [K10427]
Coro1a (116102968): coronin-1A [K13882]
Stx4 (116103037): syntaxin-4 isoform X1 [K13502]
Itgam (116103050): integrin alpha-M isoform X1 [K06461]
Ctsd (116103240): cathepsin D [K01379; EC 3.4.23.5]
116103280: low affinity immunoglobulin gamma Fc region receptor II-like isoform X1 [K12560]
Fcgr2a (116103299): low affinity immunoglobulin gamma Fc region receptor II-a isoform X1 [K06472]
Tcirg1 (116103300): V-type proton ATPase 116 kDa subunit a isoform X1 [K02154]
116103308: low affinity immunoglobulin gamma Fc region receptor IV-like [K06463]
Actr1a (116103951): alpha-centractin isoform X1 [K16575]
Tlr1 (116104545): toll-like receptor 1 [K05398]
Tlr6 (116104546): toll-like receptor 6 [K10169]
Ncf1 (116104663): neutrophil cytosol factor 1 [K08011]
Ccz1 (116104701): vacuolar fusion protein CCZ1 homolog [K27045]
116104743: defensin, alpha [K05230]
116104745: defensin, alpha [K05230]

Compounds on the reference map, across all species
1-Phosphatidyl-1D-myo-inositol 3-phosphate

Related pathways
Lysosome biogenesis; Endocytosis; Efferocytosis; Complement and coagulation cascades; Antigen processing and presentation; Neutrophil extracellular trap formation; Toll-like receptor signaling pathway; Fc gamma R-mediated phagosome formation
